Organism: Secale cereale
Source: MapMan bin assignment (PLAZA 5.0)

Genes assigned to this bin (1):
- GWHGASIY039931

MapMan bin: RNA biosynthesis > transcriptional regulation > Homeobox  transcription factor superfamily > transcription factor (PINTOX)
Identifier: 15.5.3.10
Parent bin: RNA biosynthesis > transcriptional regulation > Homeobox  transcription factor superfamily
